IMP biosynthesis via de novo pathway in Micromonospora carbonacea

Class: Purine metabolism. Proteins placed by automatic annotation (unreviewed entries).

Sub-pathway: 5-amino-1-(5-phospho-D-ribosyl)imidazole from N(2)-formyl-N(1)-(5-phospho-D-ribosyl)glycinamide
Step 1 of 2: phosphoribosylformylglycinamidine synthase (EC 6.3.5.3). Genes: purS (GA0070563_107237, A0A1C4Z3Z6), purL (GA0070563_107235, A0A1C4Z526)
  N(2)-formyl-N(1)-(5-phospho-beta-D-ribosyl)glycinamide + L-glutamine + ATP + H2O = 2-formamido-N(1)-(5-O-phospho-beta-D-ribosyl)acetamidine + L-glutamate + ADP + phosphate + H(+) [RHEA:17129]
Step 1 of 2: phosphoribosylformylglycinamidine synthase (EC 6.3.5.3); glutaminase (EC 3.5.1.2). Genes: purQ (GA0070563_107236, A0A1C4Z469)
  N(2)-formyl-N(1)-(5-phospho-beta-D-ribosyl)glycinamide + L-glutamine + ATP + H2O = 2-formamido-N(1)-(5-O-phospho-beta-D-ribosyl)acetamidine + L-glutamate + ADP + phosphate + H(+) [RHEA:17129]
  L-glutamine + H2O = L-glutamate + NH4(+) [RHEA:15889]
Step 2 of 2: phosphoribosylformylglycinamidine cyclo-ligase (EC 6.3.3.1). Genes: purM (GA0070563_107231, A0A1C4Z3Z9)
  2-formamido-N(1)-(5-O-phospho-beta-D-ribosyl)acetamidine + ATP = 5-amino-1-(5-phospho-beta-D-ribosyl)imidazole + ADP + phosphate + H(+) [RHEA:23032]

Sub-pathway: 5-amino-1-(5-phospho-D-ribosyl)imidazole-4-carboxylate from 5-amino-1-(5-phospho-D-ribosyl)imidazole (N5-CAIR route)
Step 1 of 2: 5-(carboxyamino)imidazole ribonucleotide synthase (EC 6.3.4.18). Genes: purK (GA0070563_111112, A0A1C5A4L5)
  5-amino-1-(5-phospho-beta-D-ribosyl)imidazole + hydrogencarbonate + ATP = 5-carboxyamino-1-(5-phospho-D-ribosyl)imidazole + ADP + phosphate + 2 H(+) [RHEA:19317]
Step 2 of 2: 5-(carboxyamino)imidazole ribonucleotide mutase (EC 5.4.99.18). Genes: purE (GA0070563_111111, A0A1C5A4K6)
  5-carboxyamino-1-(5-phospho-D-ribosyl)imidazole + H(+) = 5-amino-1-(5-phospho-D-ribosyl)imidazole-4-carboxylate [RHEA:13193]

Sub-pathway: 5-amino-1-(5-phospho-D-ribosyl)imidazole-4-carboxamide from 5-amino-1-(5-phospho-D-ribosyl)imidazole-4-carboxylate
Step 1 of 2: phosphoribosylaminoimidazolesuccinocarboxamide synthase (EC 6.3.2.6). Genes: purC (GA0070563_101693, A0A1C4UQZ7)
  5-amino-1-(5-phospho-D-ribosyl)imidazole-4-carboxylate + L-aspartate + ATP = (2S)-2-[5-amino-1-(5-phospho-beta-D-ribosyl)imidazole-4-carboxamido]succinate + ADP + phosphate + 2 H(+) [RHEA:22628]
Step 2 of 2: adenylosuccinate lyase (EC 4.3.2.2). Genes: GA0070563_107240 (A0A1C4Z4C6)
  (2S)-2-[5-amino-1-(5-phospho-beta-D-ribosyl)imidazole-4-carboxamido]succinate = 5-amino-1-(5-phospho-beta-D-ribosyl)imidazole-4-carboxamide + fumarate [RHEA:23920]
  N(6)-(1,2-dicarboxyethyl)-AMP = fumarate + AMP [RHEA:16853]

Sub-pathway: IMP from 5-formamido-1-(5-phospho-D-ribosyl)imidazole-4-carboxamide
Step 1 of 1: IMP cyclohydrolase (EC 3.5.4.10); phosphoribosylaminoimidazolecarboxamide formyltransferase (EC 2.1.2.3); phosphoribosylglycinamide formyltransferase 1 (EC 2.1.2.2). Genes: purH (GA0070563_101594, A0A1C4UL00)
  IMP + H2O = 5-formamido-1-(5-phospho-D-ribosyl)imidazole-4-carboxamide [RHEA:18445]
  (6R)-10-formyltetrahydrofolate + 5-amino-1-(5-phospho-beta-D-ribosyl)imidazole-4-carboxamide = 5-formamido-1-(5-phospho-D-ribosyl)imidazole-4-carboxamide + (6S)-5,6,7,8-tetrahydrofolate [RHEA:22192]
  N(1)-(5-phospho-beta-D-ribosyl)glycinamide + (6R)-10-formyltetrahydrofolate = N(2)-formyl-N(1)-(5-phospho-beta-D-ribosyl)glycinamide + (6S)-5,6,7,8-tetrahydrofolate + H(+) [RHEA:15053]

Sub-pathway: N(1)-(5-phospho-D-ribosyl)glycinamide from 5-phospho-alpha-D-ribose 1-diphosphate
Step 1 of 2: amidophosphoribosyltransferase (EC 2.4.2.14). Genes: purF (GA0070563_107232, A0A1C4Z3V7)
  5-phospho-beta-D-ribosylamine + L-glutamate + diphosphate = 5-phospho-alpha-D-ribose 1-diphosphate + L-glutamine + H2O [RHEA:14905]
Step 2 of 2: phosphoribosylamine--glycine ligase (EC 6.3.4.13). Genes: purD (GA0070563_107260, A0A1C4Z4Z6)
  5-phospho-beta-D-ribosylamine + glycine + ATP = N(1)-(5-phospho-beta-D-ribosyl)glycinamide + ADP + phosphate + H(+) [RHEA:17453]
